Brassinosteroid biosynthesis II

Organism: Manihot esculenta
Source: Plant Reactome R-MES-1119456; GO: brassinosteroid biosynthetic process (GO:0016132)

Inferred computationally, by protein orthology, from the curated rice pathway; names of forms and residue numbers follow that pathway's proteins.

Parent pathway: Hormone signaling, transport, and metabolism

Steps (the source gives no order):

1. (22alpha)-hydroxy-campest-4-en-3-one+NADPH->(22alpha)-hydroxy-5alpha-campestan-3-one+NADP+
Inputs: (22alpha)-hydroxy-campest-4-en-3-one + NADPH + H+
Outputs: (22alpha)-hydroxy-5alpha-campestan-3-one + NADP+
Compartment: cytosol
Enzyme or catalyst: 3-oxo-5-alpha-steroid 4-dehydrogenase, 3-oxo-5-alpha-steroid 4-dehydrogenase activity (EC 1.3.99.5)
Where:
  (22alpha)-hydroxy-campest-4-en-3-one = (22S)-22-hydroxycampest-4-en-3-one
  (22alpha)-hydroxy-5alpha-campestan-3-one = (5alpha,22S,24R)-22-hydroxyergostan-3-one
  3-oxo-5-alpha-steroid 4-dehydrogenase = any of Manes.08G087200.v8.1, Homologues of 3-oxo-5-alpha-steroid 4-dehydrogenase (LOC_OS01G05670.1), LOC110613747, Homologues of 3-oxo-5-alpha-steroid 4-dehydrogenase (LOC_OS07G06800.1)
  Homologues of 3-oxo-5-alpha-steroid 4-dehydrogenase (LOC_OS01G05670.1) = any of LOC110624009, LOC110619378
  Homologues of 3-oxo-5-alpha-steroid 4-dehydrogenase (LOC_OS07G06800.1) = any of LOC110619650, LOC110624519

2. campest-4-en-3-one+NADPH->(5alpha)-campestan-3-one+NADP+
Inputs: campest-4-en-3-one + NADPH + H+
Outputs: (5alpha)-campestan-3-one + NADP+
Compartment: cytosol
Enzyme or catalyst: Manes.08G087200.v8.1, oxidoreductase activity, acting on the CH-CH group of donors, NAD or NADP as acceptor (EC 1.3.1)

Genes (6): LOC110613747, LOC110619378, LOC110619650, LOC110624009, LOC110624519, Manes.08G087200.v8.1